# Inositol phosphate metabolism - Sphingomonas sediminicola
KEGG pathway ssed00562
Organism: Sphingomonas sediminicola (Prokaryotes > Bacteria > Alphaproteobacteria > Sphingomonas)
Derived from the reference map by orthology, which does not show that the pathway is active here.
Class: Metabolism > Carbohydrate metabolism

Reactions:
  1D-myo-Inositol 3-phosphate => myo-Inositol. 1D-myo-Inositol 3-phosphate + H2O <=> myo-Inositol + Orthophosphate (R01187, EC 3.1.3.25). Catalysed by myo-inositol-1(or 4)-monophosphatase: H9L14_07395.
  Inositol 1-phosphate => myo-Inositol. Inositol 1-phosphate + H2O <=> myo-Inositol + Orthophosphate (R01185, EC 3.1.3.25). Catalysed by myo-inositol-1(or 4)-monophosphatase: H9L14_07395.
  3-Oxopropanoate => Acetyl-CoA. 3-Oxopropanoate + CoA + NAD+ <=> Acetyl-CoA + CO2 + NADH + H+ (R00705, EC 1.2.1.18, 1.2.1.27). Catalysed by malonate-semialdehyde dehydrogenase (acetylating) / methylmalonate-semialdehyde dehydrogenase: H9L14_09770.
  3-Oxopropanoate => Acetyl-CoA. 3-Oxopropanoate + CoA + NADP+ <=> Acetyl-CoA + CO2 + NADPH + H+ (R00706, EC 1.2.1.18). Catalysed by malonate-semialdehyde dehydrogenase (acetylating) / methylmalonate-semialdehyde dehydrogenase: H9L14_09770.
  Glycerone phosphate => D-Glyceraldehyde 3-phosphate. D-Glyceraldehyde 3-phosphate <=> Glycerone phosphate (R01015, EC 5.3.1.1). Catalysed by triosephosphate isomerase (TIM): H9L14_05360.
  myo-Inositol 4-phosphate => myo-Inositol. myo-Inositol 4-phosphate + H2O <=> myo-Inositol + Orthophosphate (R01186, EC 3.1.3.25). Catalysed by myo-inositol-1(or 4)-monophosphatase: H9L14_07395.
